Redox homeostasis > ascorbate-based redox regulation > ascorbate metabolism > L-galactose biosynthesis pathway > GDP-D-mannose-epimerase (GME)
Physcomitrium patens, MapMan bin assignment (PLAZA 5.0)

Identifier: 10.5.6.1.4
Parent bin: Redox homeostasis > ascorbate-based redox regulation > ascorbate metabolism > L-galactose biosynthesis pathway

Genes assigned to this bin (3):
- LOC112276157 (GDP-mannose 3,5-epimerase 2)
- LOC112281831 (GDP-mannose 3,5-epimerase 2)
- LOC112294838 (GDP-mannose 3,5-epimerase 2)
